# Chromatin organisation > post-translational histone modification > histone lysine methylation > class-I histone methyltransferase activities > PRC2 histone methylation complex > associated protein factors > chromatin-silencing modulator (BLI)

Organism: Malus domestica
Source: MapMan bin assignment (PLAZA 5.0)

Genes assigned to this bin (2):
- MD13G1227500
- MD16G1232700

Identifier: 12.3.3.2.1.2.3
Parent bin: Chromatin organisation > post-translational histone modification > histone lysine methylation > class-I histone methyltransferase activities > PRC2 histone methylation complex > associated protein factors
